Photosynthesis > photophosphorylation > photosystem II > assembly > chaperone-like assembly factor (SCO2/CYO1)
Zoysia japonica ssp. nagirizaki, MapMan bin assignment (PLAZA 5.0)

Identifier: 1.1.1.3.16
Parent bin: Photosynthesis > photophosphorylation > photosystem II > assembly

Genes assigned to this bin (2):
- Zjn_sc00018.1.g03530.1.sm.mkhc
- Zjn_sc00039.1.g01080.1.am.mk
